A KEGG organism pathway
Organism: Occallatibacter riparius (Prokaryotes > Bacteria > Acidobacteriota > Occallatibacter)
The steps and any description are KEGG's general ones. This genome's genes are matched to them by orthology.
Only part of this genome's gene assignments is listed here.

Reaction sequence 1 (genes listed for only part of it)
Step 1: 5-Phospho-alpha-D-ribose 1-diphosphate + L-Glutamine => 5-Phosphoribosylamine. 5-Phosphoribosylamine + Diphosphate + L-Glutamate <=> L-Glutamine + 5-Phospho-alpha-D-ribose 1-diphosphate + H2O (R01072, EC 2.4.2.14). Catalysed by amidophosphoribosyltransferase: purF (MOP44_00170).
Step 2: 5-Phosphoribosylamine => 5'-Phosphoribosylglycinamide. ATP + 5-Phosphoribosylamine + Glycine <=> ADP + Orthophosphate + 5'-Phosphoribosylglycinamide (R04144, EC 6.3.4.13). Catalysed by phosphoribosylamine---glycine ligase: purD (MOP44_08610).
Step 3: 5'-Phosphoribosylglycinamide => 5'-Phosphoribosyl-N-formylglycinamide. 10-Formyltetrahydrofolate + 5'-Phosphoribosylglycinamide <=> Tetrahydrofolate + 5'-Phosphoribosyl-N-formylglycinamide (R04325, EC 2.1.2.2). Catalysed by phosphoribosylglycinamide formyltransferase 1: purN (MOP44_01995).
Step 4: 5'-Phosphoribosyl-N-formylglycinamide => 2-(Formamido)-N1-(5'-phosphoribosyl)acetamidine. ATP + 5'-Phosphoribosyl-N-formylglycinamide + L-Glutamine + H2O <=> ADP + Orthophosphate + 2-(Formamido)-N1-(5'-phosphoribosyl)acetamidine + L-Glutamate (R04463, EC 6.3.5.3). Catalysed by phosphoribosylformylglycinamidine synthase subunit PurS: purS (MOP44_11440); phosphoribosylformylglycinamidine synthase subunit PurQ / glutaminase: purQ (MOP44_16395); phosphoribosylformylglycinamidine synthase subunit PurL: purL (MOP44_00175).
Step 5: 2-(Formamido)-N1-(5'-phosphoribosyl)acetamidine => Aminoimidazole ribotide. ATP + 2-(Formamido)-N1-(5'-phosphoribosyl)acetamidine <=> ADP + Orthophosphate + Aminoimidazole ribotide (R04208, EC 6.3.3.1). Catalysed by phosphoribosylformylglycinamidine cyclo-ligase: purM (MOP44_01990).
Step 6: Aminoimidazole ribotide => 5-Carboxyamino-1-(5-phospho-D-ribosyl)imidazole. ATP + Aminoimidazole ribotide + HCO3- <=> ADP + Orthophosphate + 5-Carboxyamino-1-(5-phospho-D-ribosyl)imidazole (R07404, EC 6.3.4.18). Catalysed by 5-(carboxyamino)imidazole ribonucleotide synthase: purK (MOP44_08815).
Step 7: 5-Carboxyamino-1-(5-phospho-D-ribosyl)imidazole <=> 1-(5-Phospho-D-ribosyl)-5-amino-4-imidazolecarboxylate (R07405, EC 5.4.99.18). Catalysed by 5-(carboxyamino)imidazole ribonucleotide mutase: purE (MOP44_08820).
Step 8: 1-(5-Phospho-D-ribosyl)-5-amino-4-imidazolecarboxylate <=> 1-(5'-Phosphoribosyl)-5-amino-4-(N-succinocarboxamide)-imidazole. Reaction R04591.
Step 9: 1-(5'-Phosphoribosyl)-5-amino-4-(N-succinocarboxamide)-imidazole <=> 1-(5'-Phosphoribosyl)-5-amino-4-imidazolecarboxamide. 1-(5'-Phosphoribosyl)-5-amino-4-(N-succinocarboxamide)-imidazole <=> Fumarate + 1-(5'-Phosphoribosyl)-5-amino-4-imidazolecarboxamide (R04559, EC 4.3.2.2). Catalysed by adenylosuccinate lyase: purB (MOP44_21935).
Step 10: 1-(5'-Phosphoribosyl)-5-amino-4-imidazolecarboxamide => 1-(5'-Phosphoribosyl)-5-formamido-4-imidazolecarboxamide. 10-Formyltetrahydrofolate + 1-(5'-Phosphoribosyl)-5-amino-4-imidazolecarboxamide <=> Tetrahydrofolate + 1-(5'-Phosphoribosyl)-5-formamido-4-imidazolecarboxamide (R04560, EC 2.1.2.3). Catalysed by phosphoribosylaminoimidazolecarboxamide formyltransferase / IMP cyclohydrolase: purH (MOP44_12730).
Step 11: 1-(5'-Phosphoribosyl)-5-formamido-4-imidazolecarboxamide <=> IMP. IMP + H2O <=> 1-(5'-Phosphoribosyl)-5-formamido-4-imidazolecarboxamide (R01127, EC 3.5.4.10). Catalysed by phosphoribosylaminoimidazolecarboxamide formyltransferase / IMP cyclohydrolase: purH.

Reaction sequence 2
Step 1: IMP => Xanthosine 5'-phosphate. IMP + NAD+ + H2O <=> Xanthosine 5'-phosphate + NADH + H+ (R01130, EC 1.1.1.205). Catalysed by IMP dehydrogenase: guaB (MOP44_10210).
Step 2: Xanthosine 5'-phosphate => GMP. ATP + Xanthosine 5'-phosphate + Ammonia <=> AMP + Diphosphate + GMP (R01230, EC 6.3.5.2). Catalysed by GMP synthase (glutamine-hydrolysing): guaA (MOP44_12005). Alternatively: ATP + Xanthosine 5'-phosphate + L-Glutamine + H2O <=> AMP + Diphosphate + GMP + L-Glutamate (R01231, EC 6.3.5.2). Catalysed by GMP synthase (glutamine-hydrolysing): guaA.
Step 3: GMP <=> GDP. ATP + GMP <=> ADP + GDP (R00332, EC 2.7.4.8). Catalysed by guanylate kinase: gmk (MOP44_19305).
Step 4: GDP <=> GTP. ATP + GDP <=> ADP + GTP (R00330, EC 2.7.4.6). Catalysed by nucleoside-diphosphate kinase: ndk (MOP44_02610).

Reaction sequence 3 (genes listed for only part of it)
Step 1: IMP => N6-(1,2-Dicarboxyethyl)-AMP. Reaction R01135.
Step 2: N6-(1,2-Dicarboxyethyl)-AMP => AMP. N6-(1,2-Dicarboxyethyl)-AMP <=> Fumarate + AMP (R01083, EC 4.3.2.2). Catalysed by adenylosuccinate lyase: purB.
Step 3: AMP <=> ADP. ATP + AMP <=> 2 ADP (R00127, EC 2.7.4.3). Catalysed by adenylate kinase: MOP44_10150.
Step 4: ADP <=> ATP. ATP + NDP <=> ADP + Nucleoside triphosphate (R00331, EC 2.7.4.6). Catalysed by nucleoside-diphosphate kinase: ndk.

Further reactions
* Adenosine => Inosine. Adenosine + H2O <=> Inosine + Ammonia (R01560, EC 3.5.4.4). Catalysed by adenosine deaminase: MOP44_02800.
* Hypoxanthine => Xanthine. Hypoxanthine + NAD+ + H2O <=> Xanthine + NADH + H+ (R01768, EC 1.17.1.4). Catalysed by xanthine dehydrogenase YagR molybdenum-binding subunit: MOP44_24320; xanthine dehydrogenase YagT iron-sulfur-binding subunit: MOP44_24310.
* Xanthine => Urate. Xanthine + NAD+ + H2O <=> Urate + NADH + H+ (R02103, EC 1.17.1.4). Catalysed by xanthine dehydrogenase YagR molybdenum-binding subunit: MOP44_24320; xanthine dehydrogenase YagT iron-sulfur-binding subunit: MOP44_24310.
* 1-(5'-Phosphoribosyl)-5-amino-4-imidazolecarboxamide <=> 5-Amino-4-imidazolecarboxyamide. 1-(5'-Phosphoribosyl)-5-amino-4-imidazolecarboxamide + Diphosphate <=> 5-Amino-4-imidazolecarboxyamide + 5-Phospho-alpha-D-ribose 1-diphosphate (R04378, EC 2.4.2.7). Catalysed by adenine phosphoribosyltransferase: MOP44_11925.
* Hypoxanthine => IMP. IMP + Diphosphate <=> Hypoxanthine + 5-Phospho-alpha-D-ribose 1-diphosphate (R01132, EC 2.4.2.8). Catalysed by hypoxanthine phosphoribosyltransferase: hpt (MOP44_23115).
* dAMP <=> dADP. ATP + dAMP <=> ADP + dADP (R01547, EC 2.7.4.3). Catalysed by adenylate kinase: MOP44_10150.
* dADP <=> dATP. ATP + dADP <=> ADP + dATP (R01137, EC 2.7.4.6). Catalysed by nucleoside-diphosphate kinase: ndk.
* Deoxyadenosine => Deoxyinosine. Deoxyadenosine + H2O <=> Deoxyinosine + Ammonia (R02556, EC 3.5.4.4). Catalysed by adenosine deaminase: MOP44_02800.
* AMP <=> Adenine. AMP + Diphosphate <=> Adenine + 5-Phospho-alpha-D-ribose 1-diphosphate (R00190, EC 2.4.2.7). Catalysed by adenine phosphoribosyltransferase: MOP44_11925.
* Xanthine => Xanthosine 5'-phosphate. Xanthosine 5'-phosphate + Diphosphate <=> Xanthine + 5-Phospho-alpha-D-ribose 1-diphosphate (R02142, EC 2.4.2.8). Catalysed by hypoxanthine phosphoribosyltransferase: hpt.
* ADP => P1,P4-Bis(5'-adenosyl)tetraphosphate. ADP + ATP <=> Orthophosphate + P1,P4-Bis(5'-adenosyl)tetraphosphate (R00126, EC 2.7.7.53). Catalysed by ATP adenylyltransferase: MOP44_10925.
* ATP => AMP. ATP + H2O <=> AMP + Diphosphate (R00087, EC 3.6.1.9). Catalysed by nucleoside triphosphate diphosphatase: mazG (MOP44_19580).
* Guanine => GMP. GMP + Diphosphate <=> Guanine + 5-Phospho-alpha-D-ribose 1-diphosphate (R01229, EC 2.4.2.8). Catalysed by hypoxanthine phosphoribosyltransferase: hpt.
* dGDP <=> dGTP. ATP + dGDP <=> ADP + dGTP (R01857, EC 2.7.4.6). Catalysed by nucleoside-diphosphate kinase: ndk.
* dGMP <=> dGDP. ATP + dGMP <=> ADP + dGDP (R02090, EC 2.7.4.8). Catalysed by guanylate kinase: gmk.
* N6-Succino-2-amino-2'-deoxyadenylate => dZMP. N6-Succino-2-amino-2'-deoxyadenylate <=> dZMP + Fumarate (R12851, EC 4.3.2.2). Catalysed by adenylosuccinate lyase: purB.
* dZMP => dZDP. dZMP + ATP <=> dZDP + ADP (R12852, EC 2.7.4.8). Catalysed by guanylate kinase: gmk.
* dZDP => dZTP. dZDP + ATP <=> dZTP + ADP (R12853, EC 2.7.4.6). Catalysed by nucleoside-diphosphate kinase: ndk.
* dGTP => Deoxyguanosine. dGTP + H2O <=> Deoxyguanosine + Triphosphate (R01856, EC 3.1.5.1). Catalysed by dGTPase: dgt (MOP44_12685).
* GTP => GMP. GTP + H2O <=> GMP + Diphosphate (R00426, EC 3.6.1.9). Catalysed by nucleoside triphosphate diphosphatase: mazG.
* GTP => Guanosine 3'-diphosphate 5'-triphosphate. ATP + GTP <=> AMP + Guanosine 3'-diphosphate 5'-triphosphate (R00429, EC 2.7.6.5). Catalysed by GTP diphosphokinase / guanosine-3',5'-bis(diphosphate) 3'-diphosphatase: MOP44_01760.
* Guanosine 3',5'-bis(diphosphate) <=> GDP. Guanosine 3',5'-bis(diphosphate) + H2O <=> GDP + Diphosphate (R00336, EC 3.1.7.2). Catalysed by GTP diphosphokinase / guanosine-3',5'-bis(diphosphate) 3'-diphosphatase: MOP44_01760.
* IDP <=> ITP. ATP + IDP <=> ADP + ITP (R00722, EC 2.7.4.6). Catalysed by nucleoside-diphosphate kinase: ndk.
* ITP => IMP. ITP + H2O <=> IMP + Diphosphate (R00720, EC 3.6.1.66, 3.6.1.8). Catalysed by nucleoside triphosphate diphosphatase: mazG.
* dIDP <=> dITP. ATP + dIDP <=> ADP + dITP (R03530, EC 2.7.4.6). Catalysed by nucleoside-diphosphate kinase: ndk.
* Sulfate => Adenylyl sulfate. ATP + Sulfate <=> Diphosphate + Adenylyl sulfate (R00529, EC 2.7.7.4). Catalysed by bifunctional enzyme CysN/CysC: cysN (MOP44_18130); sulfate adenylyltransferase subunit 2: cysD (MOP44_18135).
* Adenylyl sulfate => 3'-Phosphoadenylyl sulfate. ATP + Adenylyl sulfate <=> ADP + 3'-Phosphoadenylyl sulfate (R00509, EC 2.7.1.25). Catalysed by bifunctional enzyme CysN/CysC: cysN.
* Adenylyl sulfate => P1,P4-Bis(5'-adenosyl)tetraphosphate. Adenylyl sulfate + ATP <=> Sulfate + P1,P4-Bis(5'-adenosyl)tetraphosphate (R01618, EC 2.7.7.53). Catalysed by ATP adenylyltransferase: MOP44_10925.

Name of this pathway: Purine metabolism - Occallatibacter riparius
KEGG pathway orp00230
Class: Metabolism > Nucleotide metabolism

Modules complete in this genome
* De novo purine biosynthesis, PRPP + glutamine => IMP (M00048)
* Adenine ribonucleotide biosynthesis, IMP => ADP,ATP (M00049)
* Guanine ribonucleotide biosynthesis, IMP => GDP,GTP (M00050)
